IMP biosynthesis via salvage pathway in Marinomonas communis

Class: Purine metabolism. Proteins placed by automatic annotation (unreviewed entries).

Sub-pathway: IMP from inosine
Step 1 of 1: inosine kinase (EC 2.7.1.73). Genes: gsk (C8D85_2812, A0A4R6X8Y8)
  guanosine + ATP = GMP + ADP + H(+) [RHEA:27710]
  inosine + ATP = IMP + ADP + H(+) [RHEA:21140]
